Organism: Davidia involucrata
Source: MapMan bin assignment (PLAZA 5.0)

Genes assigned to this bin (2):
- Dinv29650
- Dinv38445

MapMan bin: Secondary metabolism > terpenoids > methylerythritol phosphate (MEP) pathway > 4-diphosphocytidyl-2-C-methyl-D-erythritol synthase
Identifier: 9.1.2.4
Parent bin: Secondary metabolism > terpenoids > methylerythritol phosphate (MEP) pathway
